1389922.10 (emmamglass/ProbioticsAndWomensHealth): Riboflavin metabolism
Organism: Achromobacter mucicolens
11 reactions and 10 genes.
The model file names no subsystems; reactions are grouped by the subsystem or pathway that their identifiers have in BiGG, VMH, KEGG or MetaCyc, so a group may be only a fragment of its pathway.
The model names genes by KEGG entries, such as axy:AXYL_05563. These are probably homologs, not this organism's own genes.

1. 3,4-Dihydroxy-2-butanone 4-phosphate synthase (rxn32814_c), EC 4.1.99.12
   D-Ribulose5-phosphate → 3-4-dihydroxy-2-butanone4-phosphate + Formate + H+  (cytosol)
   Genes: axy:AXYL_05563 or axy:AXYL_00056

2. 5-amino-6-(D-ribitylamino)uracil butanedionetransferase (rxn32021_c), EC 2.5.1.78
   4--1-D-Ribitylamino-5-aminouracil + 3-4-dihydroxy-2-butanone4-phosphate → 2 H2O + Phosphate + H+ + 6-7-Dimethyl-8--1-D-ribityllumazine  (cytosol)
   Genes: axy:AXYL_05562

3. 6,7-Dimethyl-8-(1-D-ribityl)lumazine:6,7-dimethyl-8-(1-D-ribityl) (rxn32591_c), EC 2.5.1.9
   2 6-7-Dimethyl-8--1-D-ribityllumazine + H+ → Riboflavin + 4--1-D-Ribitylamino-5-aminouracil  (cytosol)
   Genes: ais:BUW96_03160

4. ATP:riboflavin 5'-phosphotransferase (rxn32424_c), EC 2.7.1.26
   ATP + Riboflavin ⇌ ADP + FMN  (cytosol)
   Genes: asw:CVS48_22245 or sbr:SY1_23010

5. Fmn Hydrolase (rxn38689_c), EC 3.1.3.-, 3.1.3.102, 3.1.3.2
   H2O + FMN → Riboflavin + Phosphate + H+  (cytosol)
   Genes: erm:EYR00_04730

6. ATP:FMN adenylyltransferase (rxn33129_c), EC 2.7.7.2
   ATP + FMN → PPi + FAD  (cytosol)
   Genes: asw:CVS48_22245 or sbr:SY1_23010

7. GTP 7,8-8,9-dihydrolase (diphosphate-forming) (rxn32287_c), EC 3.5.4.25
   3 H2O + GTP → 2,5-Diamino-6-(5'-phosphoribosylamino)-4-pyrimidineone + PPi + Formate + 3 H+  (cytosol)
   Genes: axy:AXYL_05563 or arn:CGK93_10245 or odi:ODI_R2310

8. 2,5-Diamino-6-hydroxy-4-(5-phosphoribosylamino)-pyrimidine 2-aminohydrolase (rxn32932_c), EC 3.5.4.26
   H2O + H+ + 2,5-Diamino-6-(5'-phosphoribosylamino)-4-pyrimidineone → 5-Amino-6--5-phosphoribosylaminouracil + NH3  (cytosol)
   Genes: ais:BUW96_22435

9. 5-Amino-6-(5-Phosphoribitylamino)Uracil:Nadp+ 1'-Oxidoreductase (rxn33143_c), EC 1.1.1.193
   NADP + 5-Amino-6--5-phosphoribitylaminouracil ⇌ NADPH + H+ + 5-Amino-6--5-phosphoribosylaminouracil  (cytosol)
   Genes: ais:BUW96_22435

10. 5-amino-6-(5-phosphoribitylamino)uracil phosphatase (rxn31834_c), EC 3.1.3.-, 3.1.3.104
   5-Amino-6--5-phosphoribitylaminouracil + H2O → 4--1-D-Ribitylamino-5-aminouracil + Phosphate  (cytosol)
   Genes: erm:EYR00_04730

11. Hydroquinone:oxygen oxidoreductase (rxn01699_c), EC 1.14.18.1
   O2 + 2 Quinol → 2 Chinone + 2 H2O  (cytosol)

Genes: axy:AXYL_05563, axy:AXYL_00056, arn:CGK93_10245, odi:ODI_R2310, erm:EYR00_04730, asw:CVS48_22245, sbr:SY1_23010, ais:BUW96_22435, ais:BUW96_03160, axy:AXYL_05562